MapMan bin: Solute transport > carrier-mediated transport > potassium/sodium cation transporter (HKT)
Species: Tarenaya hassleriana
Database: MapMan bin assignment (PLAZA 5.0)
Identifier: 24.2.19
Parent bin: Solute transport > carrier-mediated transport

Genes assigned to this bin (1):
- THA.LOC104815619
